Proline degradation in Lentibacillus amyloliquefaciens LAM0015

Genome GCF_001307805.1 (Bacilli); 2 of 2 orthologous groups present.

- AdhE, Succinate-semialdehyde dehydrogenase (COG1012; EC 1.2.1.16): AOX59_RS02515 (WP_068441368.1, 485 aa), AOX59_RS02535 (WP_068441377.1, 480 aa), AOX59_RS03815 (WP_068442056.1, 486 aa), AOX59_RS05015 (WP_068442723.1, 458 aa), AOX59_RS09890 (WP_068445163.1, 489 aa), AOX59_RS10505 (WP_068445355.1, 498 aa), AOX59_RS13590 (WP_068446345.1, 486 aa), AOX59_RS13980 (WP_068446478.1, 474 aa), AOX59_RS16540 (WP_068447139.1, 490 aa), AOX59_RS16665 (WP_068447188.1, 484 aa), AOX59_RS16860 (WP_068447250.1, 487 aa), AOX59_RS17255 (WP_068447389.1, 488 aa), AOX59_RS17335 (WP_068447414.1, 480 aa), AOX59_RS17385 (WP_068447432.1, 488 aa), AOX59_RS17755 (WP_068447573.1, 515 aa), AOX59_RS17815 (WP_068447596.1, 480 aa), AOX59_RS18180 (WP_068447734.1, 506 aa)
  (1) succinate semialdehyde + NADP(+) + H2O = succinate + NADPH + 2 H(+). (2) succinate semialdehyde + NAD(+) + H2O = succinate + NADH + 2 H(+)
- PutA, Proline dehydrogenase (COG0506; EC 1.5.5.2): AOX59_RS17570 (WP_068447505.1, 338 aa)
  L-proline + a quinone = (S)-1-pyrroline-5-carboxylate + a quinol + H(+)
